Organism: Enterococcus rivorum. Proteins placed by automatic annotation (unreviewed entries).

Sub-pathway: D-glyceraldehyde 3-phosphate and glycerone phosphate from D-glucose
Step 2 of 4: glucose-6-phosphate isomerase (EC 5.3.1.9). Genes: BCR26_02800 (A0A1E5KWZ2), BCR26_02795 (A0A1E5KWZ5), pgi (BCR26_09240, A0A1E5L041)
  alpha-D-glucose 6-phosphate = beta-D-fructose 6-phosphate [RHEA:11816]
Step 3 of 4: 6-phosphofructokinase (EC 2.7.1.11). Genes: pfkA (BCR26_10145, A0A1E5KZN1)
  beta-D-fructose 6-phosphate + ATP = beta-D-fructose 1,6-bisphosphate + ADP + H(+) [RHEA:16109]

Sub-pathway: D-glyceraldehyde 3-phosphate from glycerone phosphate
Step 1 of 1: triose-phosphate isomerase (EC 5.3.1.1). Genes: tpiA (BCR26_14450, A0A1E5KW74)
  D-glyceraldehyde 3-phosphate = dihydroxyacetone phosphate [RHEA:18585]

Sub-pathway: pyruvate from D-glyceraldehyde 3-phosphate
Step 2 of 5: phosphoglycerate kinase (EC 2.7.2.3). Genes: pgk (BCR26_14455, A0A1E5KW87)
  (2R)-3-phosphoglycerate + ATP = (2R)-3-phospho-glyceroyl phosphate + ADP [RHEA:14801]
Step 3 of 5: phosphoglycerate mutase (2,3-diphosphoglycerate-dependent) (EC 5.4.2.11); phosphoglycerate mutase (2,3-diphosphoglycerate-independent) (EC 5.4.2.12). Genes: gpmA (BCR26_01010, A0A1E5L1Q8)
  (2R)-2-phosphoglycerate = (2R)-3-phosphoglycerate [RHEA:15901]
Step 4 of 5: phosphopyruvate hydratase (EC 4.2.1.11). Genes: eno (BCR26_14445, A0A1E5KW85)
  (2R)-2-phosphoglycerate = phosphoenolpyruvate + H2O [RHEA:10164]
Step 5 of 5: pyruvate kinase (EC 2.7.1.40). Genes: BCR26_10140 (A0A1E5KZE8)
  pyruvate + ATP = phosphoenolpyruvate + ADP + H(+) [RHEA:18157]

Pathway: glycolysis (carbohydrate degradation) in Enterococcus rivorum.
